EMBL GEMs Loktanella tamlensis DSM 26879: Nitrogen metabolism
Organism: Loktanella tamlensis DSM 26879
8 reactions and 8 genes.
The model file names no subsystems; reactions are grouped by the subsystem or pathway that their identifiers have in BiGG, VMH, KEGG or MetaCyc, so a group may be only a fragment of its pathway.

reaction | equation | compartment | EC | gene rule | PMID
Allantoinase | Allantoin + H2O -> Allantoate + H+ | cytosol | 3.5.2.5 | WP_090195354.1 | -
GLYCL 2 | CO2 + 5,10-Methylenetetrahydrofolate + NADH + Ammonium -> Glycine + NAD+ + 5,6,7,8-Tetrahydrofolate | cytosol | 2.1.2.10 | WP_090195829.1 or WP_090199927.1 | -
Carboxylic acid dissociation | CO2 + H2O <-> Carbonic acid | cytosol | - | WP_090201682.1 | -
Ferredoxin-nitrate reductase | 2 H+ + Nitrate + 2 Reduced ferredoxin -> H2O + Nitrite + 2 Oxidized ferredoxin | cytosol | 1.7.7.2 | WP_090196212.1 | -
Nitrite reductase (NADH) | 4 H+ + 3 NADH + Nitrite -> H2O + 3 NAD+ + Ammonium hydroxide | cytosol | - | WP_090196215.1 and WP_090196217.1 | -
Nitrite Reductase (Ubiquinole-8, periplasm) | 3 Ubiquinol-8 [cytosol] + 2 H+ [periplasm] + Nitrite [periplasm] -> 3 Ubiquinone-8 [cytosol] + 2 H2O [periplasm] + Ammonium [periplasm] | several | - | - | -
Nitrite Reductase (Menaquinole-8, periplasm) | 3 Menaquinol 8 [cytosol] + 2 H+ [periplasm] + Nitrite [periplasm] -> 3 Menaquinone 8 [cytosol] + 2 H2O [periplasm] + Ammonium [periplasm] | several | - | - | -
Ureidoglycolate hydrolase | 2 H+ + H2O + (-)-Ureidoglycolate -> CO2 + Glyoxylate + 2 Ammonium | cytosol | 3.5.3.19 | WP_090195357.1 | -